Pentose phosphate pathway in Parabacteroides chartae DSM 24967
Subsystem of EMBL GEMs Parabacteroides chartae DSM 24967, a genome-scale metabolic model of Parabacteroides chartae DSM 24967. It holds 13 reactions and 10 genes.
The model file names no subsystems; reactions are grouped by the subsystem or pathway that their identifiers have in BiGG, VMH, KEGG or MetaCyc, so a group may be only a fragment of its pathway.

reaction | equation | compartment | EC | gene rule | PMID
2-dehydro-3-deoxy-phosphogluconate aldolase | 2-Dehydro-3-deoxy-D-gluconate 6-phosphate → Glyceraldehyde 3-phosphate + Pyruvate | cytosol | 4.1.2.55 | B5X57_RS12340 [WP_068182015_1] | -
Transaldolase | Glyceraldehyde 3-phosphate + Sedoheptulose 7-phosphate ⇌ D-Erythrose 4-phosphate + D-Fructose 6-phosphate | cytosol | 2.2.1.2 | fsa [WP_079682285_1] | -
Sedoheptulose 1,7-bisphosphate D-glyceraldehyde-3-phosphate-lyase | Sedoheptulose 1,7-bisphosphate ⇌ Dihydroxyacetone phosphate + D-Erythrose 4-phosphate | cytosol | 4.1.2.13 | - | -
Transketolase | D-Erythrose 4-phosphate + D-Xylulose 5-phosphate ⇌ D-Fructose 6-phosphate + Glyceraldehyde 3-phosphate | cytosol | 2.2.1.1 | B5X57_RS08715 [WP_079683376_1] | -
Transketolase | Alpha-D-Ribose 5-phosphate + D-Xylulose 5-phosphate ⇌ Glyceraldehyde 3-phosphate + Sedoheptulose 7-phosphate | cytosol | 2.2.1.1 | B5X57_RS08715 [WP_079683376_1] | -
Phosphofructokinase (s7p) | ATP + Sedoheptulose 7-phosphate → ADP + H+ + Sedoheptulose 1,7-bisphosphate | cytosol | 2.7.1.11 | pfkA [WP_068183000_1] | -
Glucose 6-phosphate dehydrogenase | D-Glucose 6-phosphate + Nicotinamide adenine dinucleotide phosphate ⇌ 6-phospho-D-glucono-1,5-lactone + H+ + Nicotinamide adenine dinucleotide phosphate - reduced | cytosol | 1.1.1.49 | zwf [WP_079683859_1] | -
6-phosphogluconolactonase | 6-phospho-D-glucono-1,5-lactone + H2O → 6-Phospho-D-gluconate + H+ | cytosol | 3.1.1.31 | pgl [WP_079683860_1] | -
Phosphogluconate dehydrogenase | 6-Phospho-D-gluconate + Nicotinamide adenine dinucleotide phosphate → CO2 + Nicotinamide adenine dinucleotide phosphate - reduced + D-Ribulose 5-phosphate | cytosol | 1.1.1.44 | gnd [WP_079683858_1] | -
Ribulose 5-phosphate 3-epimerase | D-Ribulose 5-phosphate ⇌ D-Xylulose 5-phosphate | cytosol | 5.1.3.1 | rpe [WP_079681861_1] | -
Ribose-5-phosphate isomerase | Alpha-D-Ribose 5-phosphate ⇌ D-Ribulose 5-phosphate | cytosol | 5.3.1.6 | rpiB [WP_068180004_1] | -
Glucose 6 phosphate isomerase | D-Glucose 6-phosphate ⇌ Beta D glucose 6 phosphate | cytosol | 5.3.1.9 | B5X57_RS01460 [WP_068185591_1] | -
Beta-D-Glucose-6-phosphate NADP+ 1-oxoreductase | Nicotinamide adenine dinucleotide phosphate + Beta D glucose 6 phosphate → 6-phospho-D-glucono-1,5-lactone + H+ + Nicotinamide adenine dinucleotide phosphate - reduced | cytosol | 1.1.1.49 | zwf [WP_079683859_1] | -

Genes: B5X57_RS12340, zwf, B5X57_RS01460, gnd, pfkA, pgl, rpe, rpiB, fsa, B5X57_RS08715